Fatty acid biosynthesis in Thielavia heterothallica (strain ATCC 42464 / BCRC 31852 / DSM 1799)
Subsystem of Path2Models BMID000000142733, a genome-scale metabolic model of Thielavia heterothallica (strain ATCC 42464 / BCRC 31852 / DSM 1799). It holds 45 reactions and 18 genes.
The model assigns no subsystems; reactions are grouped by the KEGG pathway of their KEGG reaction, so a group may be only a fragment of its pathway. Arrows are two-way because the pipeline did not curate directions.

reaction | equation | compartment | EC | gene rule | PMID
MNXR192_i: R07763 | H(+) + 3-Oxostearoyl-[acp] + NADPH <=> 3-Hydroxyoctadecanoyl-[acp] + NADP(+) | intracellular | 1.1.1.100 | MYCTH_2064803 or MYCTH_2127410 or MYCTH_2299448 or MYCTH_2308261 or MYCTH_2310645 | -
MNXR148_i: R07764 | H2O + (2E)-Octadecenoyl-[acp] <=> 3-Hydroxyoctadecanoyl-[acp] | intracellular | 4.2.1.134 | MYCTH_2304523 | -
MNXR190_i: (3R)-3-Hydroxypalmitoyl-[acyl-carrier-protein]:NADP+ oxidoreductase | H(+) + 3-oxopalmitoyl-[acyl-carrier protein] + NADPH <=> (3R)-3-Hydroxypalmitoyl-[acyl-carrier protein] + NADP(+) | intracellular | 1.1.1.100, 2.3.1.85, 2.3.1.86 | MYCTH_2064803 or MYCTH_2127410 or MYCTH_2299448 or MYCTH_2308261 or MYCTH_2310232 | -
MNXR146_i: (3R)-3-Hydroxypalmitoyl-[acyl-carrier-protein] hydro-lyase | H2O + trans-Hexadec-2-enoyl-[acp] <=> (3R)-3-Hydroxypalmitoyl-[acyl-carrier protein] | intracellular | 2.3.1.85, 2.3.1.86, 4.2.1.59, 4.2.1.61 | MYCTH_2310228 | -
MNXR188_i: (3R)-3-Hydroxytetradecanoyl-[acyl-carrier-protein]:NADP+ oxidoreductase | H(+) + 3-Oxotetradecanoyl-[acp] + NADPH <=> (3R)-3-Hydroxytetradecanoyl-[acyl-carrier protein] + NADP(+) | intracellular | 1.1.1.100, 2.3.1.85, 2.3.1.86 | MYCTH_2064803 or MYCTH_2127410 or MYCTH_2299448 or MYCTH_2308261 or MYCTH_2310232 | -
MNXR144_i: (3R)-3-Hydroxypalmitoyl-[acyl-carrier-protein] hydro-lyase | H2O + trans-Tetradec-2-enoyl-[acp] <=> (3R)-3-Hydroxytetradecanoyl-[acyl-carrier protein] | intracellular | 2.3.1.85, 2.3.1.86, 4.2.1.59, 4.2.1.61 | MYCTH_2310228 | -
MNXR186_i: (3R)-3-Hydroxydodecanoyl-[acyl-carrier-protein]:NADP+ oxidoreductase | H(+) + 3-Oxododecanoyl-[acp] + NADPH <=> (R)-3-Hydroxydodecanoyl-[acp] + NADP(+) | intracellular | 1.1.1.100, 2.3.1.85, 2.3.1.86 | MYCTH_2064803 or MYCTH_2127410 or MYCTH_2299448 or MYCTH_2308261 or MYCTH_2310232 | -
MNXR142_i: (3R)-3-Hydroxybutanoyl-[acyl-carrier-protein] hydro-lyase | H2O + trans-Dodec-2-enoyl-[acp] <=> (R)-3-Hydroxydodecanoyl-[acp] | intracellular | 2.3.1.85, 2.3.1.86, 4.2.1.58, 4.2.1.59, 4.2.1.60, 4.2.1.61 | MYCTH_2310228 | -
MNXR185_i: (3R)-3-Hydroxydecanoyl-[acyl-carrier-protein]:NADP+ oxidoreductase | H(+) + 3-Oxodecanoyl-[acp] + NADPH <=> (3R)-3-Hydroxydecanoyl-[acyl-carrier protein] + NADP(+) | intracellular | 1.1.1.100, 2.3.1.85, 2.3.1.86 | MYCTH_2064803 or MYCTH_2127410 or MYCTH_2299448 or MYCTH_2308261 or MYCTH_2310232 | -
MNXR141_i: (3R)-3-Hydroxybutanoyl-[acyl-carrier-protein] hydro-lyase | H2O + trans-Dec-2-enoyl-[acp] <=> (3R)-3-Hydroxydecanoyl-[acyl-carrier protein] | intracellular | 2.3.1.85, 2.3.1.86, 4.2.1.58, 4.2.1.59, 4.2.1.60, 4.2.1.61 | MYCTH_2310228 | -
MNXR196_i: (3R)-3-Hydroxyoctanoyl-[acyl-carrier-protein]:NADP+ oxidoreductase | H(+) + 3-Oxooctanoyl-[acp] + NADPH <=> (3R)-3-Hydroxyoctanoyl-[acyl-carrier protein] + NADP(+) | intracellular | 1.1.1.100, 2.3.1.85, 2.3.1.86 | MYCTH_2064803 or MYCTH_2127410 or MYCTH_2299448 or MYCTH_2308261 or MYCTH_2310232 | -
MNXR152_i: (3R)-3-Hydroxybutanoyl-[acyl-carrier-protein] hydro-lyase | H2O + trans-Oct-2-enoyl-[acp] <=> (3R)-3-Hydroxyoctanoyl-[acyl-carrier protein] | intracellular | 2.3.1.85, 2.3.1.86, 4.2.1.58, 4.2.1.59, 4.2.1.61 | MYCTH_2310228 | -
MNXR195_i: (3R)-3-Hydroxyhexanoyl-[acyl-carrier-protein]:NADP+ oxidoreductase | H(+) + 3-Oxohexanoyl-[acp] + NADPH <=> (R)-3-Hydroxyhexanoyl-[acp] + NADP(+) | intracellular | 1.1.1.100, 2.3.1.85, 2.3.1.86 | MYCTH_2064803 or MYCTH_2127410 or MYCTH_2299448 or MYCTH_2308261 or MYCTH_2310232 | -
MNXR151_i: (3R)-3-Hydroxybutanoyl-[acyl-carrier-protein] hydro-lyase | H2O + trans-Hex-2-enoyl-[acp] <=> (R)-3-Hydroxyhexanoyl-[acp] | intracellular | 2.3.1.85, 2.3.1.86, 4.2.1.58, 4.2.1.59 | MYCTH_2310228 | -
MNXR15709_i: (3R)-3-Hydroxybutanoyl-[acyl-carrier protein]:NADP+ oxidoreductase | H(+) + acetoacetyl-[acyl-carrier protein] + NADPH <=> NADP(+) + (3R)-3-Hydroxybutanoyl-[acyl-carrier protein] | intracellular | 1.1.1.100, 2.3.1.85, 2.3.1.86 | MYCTH_2064803 or MYCTH_2127410 or MYCTH_2299448 or MYCTH_2308261 or MYCTH_2310232 | -
MNXR7646_i: (3R)-3-Hydroxybutanoyl-[acyl-carrier-protein] hydro-lyase | H2O + But-2-enoyl-[acyl-carrier protein] <=> (3R)-3-Hydroxybutanoyl-[acyl-carrier protein] | intracellular | 4.2.1.58, 4.2.1.59 | MYCTH_2310228 | -
MNXR1836_i: Hexadecanoyl-[acyl-carrier protein:malonyl-CoA C-acyltransferase(decarboxylating, oxoacyl- and enoyl-reducing and thioester-hydrolysing) | H(+) + trans-Hexadec-2-enoyl-[acp] + NADPH <=> NADP(+) + palmitoyl-[acyl-carrier protein] | intracellular | 1.3.1.10, 2.3.1.85 | MYCTH_2310228 | -
MNXR36453_i: R07762 | CO(2) + 3-Oxostearoyl-[acp] + holo-[acyl-carrier protein] <=> carboxyacetyl-[acyl-carrier protein] + palmitoyl-[acyl-carrier protein] | intracellular | 2.3.1.179, 2.3.1.199, 2.3.1.41 | MYCTH_2303929 or MYCTH_79157 | -
MNXR1835_i: Hexadecanoyl-[acyl-carrier protein]:malonyl-CoA C-acyltransferase(decarboxylating, oxoacyl- and enoyl-reducing) | H(+) + NADH(2-) + trans-Hexadec-2-enoyl-[acp] <=> NAD(+) + palmitoyl-[acyl-carrier protein] | intracellular | 1.3.1.9, 2.3.1.86 | MYCTH_2310228 | -
MNXR26748_i: Oleoyl-[acyl-carrier protein] hydrolase | H2O + palmitoyl-[acyl-carrier protein] <=> H(+) + palmitate + holo-[acyl-carrier protein] | intracellular | 2.3.1.85, 3.1.2.14 | MYCTH_2310228 | -
MNXR36129_i: Tetradecanoyl-[acyl-carrier protein]:malonyl-[acyl-carrier-protein] C-acyltransferase (decarboxylating) | CO(2) + 3-oxopalmitoyl-[acyl-carrier protein] + holo-[acyl-carrier protein] <=> carboxyacetyl-[acyl-carrier protein] + myristoyl-[acyl-carrier protein] | intracellular | 2.3.1.179, 2.3.1.180, 2.3.1.41, 2.3.1.85, 2.3.1.86 | MYCTH_2303929 or MYCTH_2310232 | -
MNXR54913_i: dodecanoyl-[acyl-carrier-protein]:malonyl-[acyl-carrier-protein] C-acyltransferase (decarboxylating) | CO(2) + 3-Oxotetradecanoyl-[acp] + holo-[acyl-carrier protein] <=> carboxyacetyl-[acyl-carrier protein] + a dodecanoyl-[acp] | intracellular | 2.3.1.179, 2.3.1.180, 2.3.1.41, 2.3.1.85, 2.3.1.86 | MYCTH_2303929 or MYCTH_2310232 | -
MNXR55308_i: Dodecanoyl-[acyl-carrier protein]:malonyl-CoA C-acyltransferase(decarboxylating, oxoacyl- and enoyl-reducing) | H(+) + NADH(2-) + trans-Dodec-2-enoyl-[acp] <=> a dodecanoyl-[acp] + NAD(+) | intracellular | 1.3.1.9, 2.3.1.86 | MYCTH_2310228 | -
MNXR55309_i: Dodecanoyl-[acyl-carrier protein]: malonyl-CoA C-acyltransferase(decarboxylating, oxoacyl- and enoyl-reducing and thioester-hydrolysing) | H(+) + trans-Dodec-2-enoyl-[acp] + NADPH <=> NADP(+) + a dodecanoyl-[acp] | intracellular | 1.3.1.10, 2.3.1.85 | MYCTH_2310228 | -
MNXR1832_i: Tetradecanoyl-[acyl-carrier protein]:malonyl-CoA C-acyltransferase(decarboxylating, oxoacyl- and enoyl-reducing and thioester-hydrolysing) | H(+) + trans-Tetradec-2-enoyl-[acp] + NADPH <=> NADP(+) + myristoyl-[acyl-carrier protein] | intracellular | 1.3.1.10, 2.3.1.85 | MYCTH_2310228 | -
MNXR1831_i: Tetradecanoyl-[acyl-carrier protein]:malonyl-CoA C-acyltransferase(decarboxylating, oxoacyl- and enoyl-reducing) | H(+) + NADH(2-) + trans-Tetradec-2-enoyl-[acp] <=> myristoyl-[acyl-carrier protein] + NAD(+) | intracellular | 1.3.1.9, 2.3.1.86 | MYCTH_2310228 | -
MNXR1825_i: Decanoyl-[acyl-carrier protein]:malonyl-CoA C-acyltransferase(decarboxylating, oxoacyl- and enoyl-reducing) | H(+) + NADH(2-) + trans-Dec-2-enoyl-[acp] <=> decanoyl-[acyl-carrier protein] + NAD(+) | intracellular | 1.3.1.9, 2.3.1.86 | MYCTH_2310228 | -
MNXR36128_i: Decanoyl-[acyl-carrier protein]:malonyl-[acyl-carrier-protein] C-acyltransferase (decarboxylating) | CO(2) + 3-Oxododecanoyl-[acp] + holo-[acyl-carrier protein] <=> decanoyl-[acyl-carrier protein] + carboxyacetyl-[acyl-carrier protein] | intracellular | 2.3.1.179, 2.3.1.180, 2.3.1.41, 2.3.1.85, 2.3.1.86 | MYCTH_2303929 or MYCTH_2310232 | -
MNXR1826_i: Decanoyl-[acyl-carrier protein]:malonyl-CoA C-acyltransferase(decarboxylating, oxoacyl- and enoyl-reducing and thioester-hydrolysing) | H(+) + trans-Dec-2-enoyl-[acp] + NADPH <=> decanoyl-[acyl-carrier protein] + NADP(+) | intracellular | 1.3.1.10, 2.3.1.85 | MYCTH_2310228 | -
MNXR1848_i: Octanoyl-[acyl-carrier protein]:malonyl-CoA C-acyltransferase(decarboxylating, oxoacyl- and enoyl-reducing and thioester-hydrolysing) | H(+) + trans-Oct-2-enoyl-[acp] + NADPH <=> NADP(+) + octanoyl-[acyl-carrier protein] | intracellular | 1.3.1.10, 2.3.1.85 | MYCTH_2310228 | -
MNXR1846_i: Hexanoyl-[acyl-carrier protein]:oxoacyl- and enoyl-reducing and thioester-hydrolysing) | H(+) + trans-Hex-2-enoyl-[acp] + NADPH <=> Hexanoyl-[acp] + NADP(+) | intracellular | 1.3.1.10, 2.3.1.85 | MYCTH_2310228 | -
MNXR36126_i: hexanoyl-[acyl-carrier protein]:malonyl-[acyl-carrier-protein] C-acyltransferase (decarboxylating) | CO(2) + 3-Oxooctanoyl-[acp] + holo-[acyl-carrier protein] <=> carboxyacetyl-[acyl-carrier protein] + Hexanoyl-[acp] | intracellular | 2.3.1.179, 2.3.1.180, 2.3.1.41, 2.3.1.85, 2.3.1.86 | MYCTH_2303929 or MYCTH_2310232 | -
MNXR1845_i: Hexanoyl-[acyl-carrier protein]:malonyl-CoA C-acyltransferase(decarboxylating, oxoacyl- and enoyl-reducing) | H(+) + NADH(2-) + trans-Hex-2-enoyl-[acp] <=> Hexanoyl-[acp] + NAD(+) | intracellular | 1.3.1.9, 2.3.1.86 | MYCTH_2310228 | -
MNXR1847_i: Octanoyl-[acyl-carrier protein]:malonyl-CoA C-acyltransferase(decarboxylating, oxoacyl- and enoyl-reducing) | H(+) + NADH(2-) + trans-Oct-2-enoyl-[acp] <=> NAD(+) + octanoyl-[acyl-carrier protein] | intracellular | 1.3.1.9, 2.3.1.86 | MYCTH_2310228 | -
MNXR1843_i: Butyryl-[acyl-carrier protein]:malonyl-CoA C-acyltransferase(decarboxylating, oxoacyl- and enoyl-reducing) | H(+) + NADH(2-) + But-2-enoyl-[acyl-carrier protein] <=> Butyryl-[acp] + NAD(+) | intracellular | 1.3.1.9, 2.3.1.86 | MYCTH_2310228 | -
MNXR36125_i: butyryl-[acyl-carrier protein]:malonyl-[acyl-carrier-protein] C-acyltransferase (decarboxylating) | CO(2) + 3-Oxohexanoyl-[acp] + holo-[acyl-carrier protein] <=> carboxyacetyl-[acyl-carrier protein] + Butyryl-[acp] | intracellular | 2.3.1.179, 2.3.1.180, 2.3.1.41, 2.3.1.85, 2.3.1.86 | MYCTH_2303929 or MYCTH_2310232 | -
MNXR1844_i: Butyryl-[acyl-carrier protein]:malonyl-CoA C-acyltransferase(decarboxylating, oxoacyl- and enoyl-reducing and thioester-hydrolysing) | H(+) + But-2-enoyl-[acyl-carrier protein] + NADPH <=> Butyryl-[acp] + NADP(+) | intracellular | 1.3.1.10 | MYCTH_2310228 | -
MNXR36127_i: Octanoyl-[acyl-carrier protein]:malonyl-[acyl-carrier-protein] C-acyltransferase (decarboxylating) | CO(2) + 3-Oxodecanoyl-[acp] + holo-[acyl-carrier protein] <=> carboxyacetyl-[acyl-carrier protein] + octanoyl-[acyl-carrier protein] | intracellular | 2.3.1.179, 2.3.1.180, 2.3.1.41, 2.3.1.85, 2.3.1.86 | MYCTH_2303929 or MYCTH_2310232 | -
MNXR36022_i: Acyl-[acyl-carrier-protein]:malonyl-[acyl-carrier-protein] C-acyltransferase (decarboxylating) | acetyl-[acyl-carrier protein] + carboxyacetyl-[acyl-carrier protein] <=> acetoacetyl-[acyl-carrier protein] + CO(2) + holo-[acyl-carrier protein] | intracellular | 2.3.1.179, 2.3.1.180, 2.3.1.41, 2.3.1.85, 2.3.1.86 | MYCTH_2310232 or MYCTH_2303929 | -
MNXR35619_i: Malonyl-CoA:[acyl-carrier-protein] S-malonyltransferase | CoA + carboxyacetyl-[acyl-carrier protein] <=> malonyl-CoA(5-) + holo-[acyl-carrier protein] | intracellular | 2.3.1.0, 2.3.1.39, 2.3.1.85, 2.3.1.86 | MYCTH_2307432 or MYCTH_2310228 | -
MNXR35617_i: acetyl-CoA:[acyl-carrier-protein] S-acetyltransferase | CoA + acetyl-[acyl-carrier protein] <=> acetyl-CoA(4-) + holo-[acyl-carrier protein] | intracellular | 2.3.1.179, 2.3.1.180, 2.3.1.38, 2.3.1.41, 2.3.1.85, 2.3.1.86 | MYCTH_2310228 | -
MNXR358_i: Acetyl-CoA:carbon-dioxide ligase (ADP-forming) | H(+) + malonyl-CoA(5-) + ADP + phosphate <=> acetyl-CoA(4-) + ATP + bicarbonate | intracellular | 6.4.1.2 | MYCTH_2299715 | -
MNXR1839_i: R07765 | H(+) + NADH(2-) + (2E)-Octadecenoyl-[acp] <=> Octadecanoyl-[acyl-carrier protein] + NAD(+) | intracellular | 1.3.1.93 | MYCTH_2145474 | -
MNXR59480_i: Acyl-[acyl-carrier-protein],hydrogen-donor:oxygen oxidoreductase | Oleoyl-[acyl-carrier protein] + 2 H2O + an oxidized electron acceptor <=> Octadecanoyl-[acyl-carrier protein] + AH2 + dioxygen | intracellular | 1.14.19.2 | MYCTH_109620 | -
MNXR2003_i: Palmitate:CoA ligase (AMP-forming) | diphosphate(3-) + AMP + palmitoyl-CoA <=> palmitate + CoA + ATP | intracellular | 6.2.1.12, 6.2.1.3 | MYCTH_2141082 or MYCTH_2299360 or MYCTH_2306357 or MYCTH_2310394 | -